D-alanine biosynthesis in Aquicoccus porphyridii

Class: Amino-acid biosynthesis. Proteins placed by automatic annotation (unreviewed entries).

Sub-pathway: D-alanine from L-alanine
Step 1 of 1: alanine racemase (EC 5.1.1.1). Genes: alr (FLO80_01105, A0A5A9ZU04)
  L-alanine = D-alanine [RHEA:20249]
